L-lysine biosynthesis via DAP pathway in Candidatus Hakubella thermalkaliphila

Class: Amino-acid biosynthesis. Proteins placed by automatic annotation (unreviewed entries).

Sub-pathway: (S)-tetrahydrodipicolinate from L-aspartate
Step 1 of 4: aspartate kinase (EC 2.7.2.4). Genes: HKBW3S33_01753 (A0A6V8P7J2)
  L-aspartate + ATP = 4-phospho-L-aspartate + ADP [RHEA:23776]
Step 2 of 4: aspartate-semialdehyde dehydrogenase (EC 1.2.1.11). Genes: asd (HKBW3S33_01816, A0A6V8PBW9)
  L-aspartate 4-semialdehyde + phosphate + NADP(+) = 4-phospho-L-aspartate + NADPH + H(+) [RHEA:24284]
Step 3 of 4: 4-hydroxy-tetrahydrodipicolinate synthase (EC 4.3.3.7). Genes: dapA (HKBW3S34_00775, A0A6V8Q592)
  L-aspartate 4-semialdehyde + pyruvate = (2S,4S)-4-hydroxy-2,3,4,5-tetrahydrodipicolinate + H2O + H(+) [RHEA:34171]
Step 4 of 4: 4-hydroxy-tetrahydrodipicolinate reductase (EC 1.17.1.8). Genes: dapB (HKBW3S34_00776, A0A6V8PG42)
  (S)-2,3,4,5-tetrahydrodipicolinate + NAD(+) + H2O = (2S,4S)-4-hydroxy-2,3,4,5-tetrahydrodipicolinate + NADH + H(+) [RHEA:35323]
  (S)-2,3,4,5-tetrahydrodipicolinate + NADP(+) + H2O = (2S,4S)-4-hydroxy-2,3,4,5-tetrahydrodipicolinate + NADPH + H(+) [RHEA:35331]
Step 4 of 4: 4-hydroxy-tetrahydrodipicolinate reductase (EC 1.17.1.8). Genes: dapB (HKBW3S33_01910, A0A6V8P784)
  (S)-2,3,4,5-tetrahydrodipicolinate + NADP(+) + H2O = (2S,4S)-4-hydroxy-2,3,4,5-tetrahydrodipicolinate + NADPH + H(+) [RHEA:35331]
  (S)-2,3,4,5-tetrahydrodipicolinate + NAD(+) + H2O = (2S,4S)-4-hydroxy-2,3,4,5-tetrahydrodipicolinate + NADH + H(+) [RHEA:35323]

Sub-pathway: DL-2,6-diaminopimelate from LL-2,6-diaminopimelate
Step 1 of 1: diaminopimelate epimerase (EC 5.1.1.7). Genes: dapF (HKBW3S33_00496, A0A6V8P636), HKBW3S34_01584 (A0A6V8PG45)
  (2S,6S)-2,6-diaminopimelate = meso-2,6-diaminopimelate [RHEA:15393]
